Organism: Brugia timori. Proteins placed by automatic annotation (unreviewed entries).

Member: tRNA (guanine(46)-N(7))-methyltransferase (EC 2.1.1.33). Genes: BTMF_LOCUS9339 (A0A0R3QUA3)
  guanosine(46) in tRNA + S-adenosyl-L-methionine = N(7)-methylguanosine(46) in tRNA + S-adenosyl-L-homocysteine [RHEA:42708]
Other members. Genes: BTMF_LOCUS9506 (A0A0R3QUS0)

Pathway: N(7)-methylguanine-tRNA biosynthesis (trna modification) in Brugia timori.
